Organism: Heterorhabditis bacteriophora. Proteins placed by automatic annotation (unreviewed entries).

Sub-pathway: CTP from cytidine
Step 1 of 3: uridine/cytidine kinase (EC 2.7.1.48). Genes: A0A1I7WMK1
  uridine + ATP = UMP + ADP + H(+) [RHEA:16825]
  cytidine + ATP = CMP + ADP + H(+) [RHEA:24674]

Not placed at a step:
Other members. Genes: A0A1I7X5Z1

Pathway: CTP biosynthesis via salvage pathway (pyrimidine metabolism) in Heterorhabditis bacteriophora.
